EMBL GEMs Bacillus okuhidensis DSM 13666: Membrane bioenergetics
Organism: Bacillus okuhidensis DSM 13666
5 reactions and 12 genes.
The model file names no subsystems; reactions are grouped by the subsystem or pathway that their identifiers have in BiGG, VMH, KEGG or MetaCyc, so a group may be only a fragment of its pathway.

reaction | equation | compartment | EC | gene rule | PMID
FMN reductase  NADPH dependent | FMN + H+ + NADPH -> NADP+ + Flavin mononucleotide reduced | cytosol | - | nfsA [WP_053431704_1] | -
Menaquinol oxidase  71 protons | 2 H+ [cytosol] + 0.5 O2 [cytosol] + Menaquinol 7 [cytosol] -> H2O [cytosol] + 2 H+ [extracellular space] + Menaquinone 7 [cytosol] | several | - | FED51_RS04635 [WP_010897050_1] and FED51_RS04640 [WP_053432568_1] | -
NADH dehydrogenase  Menaquinone 7  no proton | H+ + NADH + Menaquinone 7 -> NAD+ + Menaquinol 7 | cytosol | - | FED51_RS17375 [WP_010899548_1] or WP_010899555.1 | -
Menauinol oxidase  72 protons | 4 H+ [cytosol] + 0.5 O2 [cytosol] + Menaquinol 7 [cytosol] -> H2O [cytosol] + 4 H+ [extracellular space] + Menaquinone 7 [cytosol] | several | - | WP_053431124.1 and qoxC [WP_053431125_1] and qoxB [WP_053431126_1] and qoxA [WP_053431971_1] | -
Nitrate reductase | 2 H+ [cytosol] + Nitrate [cytosol] + Menaquinol 7 [cytosol] -> H2O [cytosol] + Nitrite [cytosol] + 2 H+ [extracellular space] + Menaquinone 7 [cytosol] | several | - | narJ [WP_053432072_1] and narH [WP_053432073_1] and FED51_RS01345 [WP_053432074_1] | -